L-serine biosynthesis in Burkholderia pseudomallei 1026b

Class: Amino-acid biosynthesis. Proteins placed by automatic annotation (unreviewed entries).

Sub-pathway: L-serine from 3-phospho-D-glycerate
Step 2 of 3: phosphoserine transaminase (EC 2.6.1.52). Genes: serC (BP1026B_I1171, A0A0H3HHC6), serC (BP1026B_I0794, A0A0H3HHQ7)
  O-phospho-L-serine + 2-oxoglutarate = 3-phosphooxypyruvate + L-glutamate [RHEA:14329]
  4-(phosphooxy)-L-threonine + 2-oxoglutarate = (R)-3-hydroxy-2-oxo-4-phosphooxybutanoate + L-glutamate [RHEA:16573]
Step 3 of 3: phosphoserine phosphatase (EC 3.1.3.3). Genes: BP1026B_I1479 (A0A0H3HMG0)
  O-phospho-L-serine + H2O = L-serine + phosphate [RHEA:21208]
  O-phospho-D-serine + H2O = D-serine + phosphate [RHEA:24873]
